Organism: Brassica napus
Source: MapMan bin assignment (PLAZA 5.0)

Transporter (8):
C05p39680, A05p25570, C02p52230, C05p30900, A09p34600, C07p34450, A02p33950, A06p42660

MapMan bin: Phytohormone action > cytokinin > transport
Identifier: 11.4.4
Parent bin: Phytohormone action > cytokinin
Child terms with annotated genes: Phytohormone action > cytokinin > transport > cytokinin transporter (ABCG14) (8)
